FoF1-type ATP synthase in Parabacteroides distasonis ATCC 8503

Genome GCF_000012845.1 (Bacteroidota); 8 of 12 orthologous groups present.

- AtpA, FoF1-type ATP synthase, alpha subunit (COG0056; EC 7.1.2.2): BDI_RS01315 (WP_005861786.1, 525 aa)
  ATP + H2O + 4 H(+)(in) = ADP + phosphate + 5 H(+)(out)
- AtpD, FoF1-type ATP synthase, beta subunit (COG0055; EC 7.1.2.2): BDI_RS01350 (WP_005861799.1, 505 aa)
  ATP + H2O + 4 H(+)(in) = ADP + phosphate + 5 H(+)(out)
- AtpG, FoF1-type ATP synthase, gamma subunit (COG0224; EC 7.1.2.2): BDI_RS01310 (WP_005865919.1, 287 aa)
  ATP + H2O + 4 H(+)(in) = ADP + phosphate + 5 H(+)(out)
- AtpH, FoF1-type ATP synthase, delta subunit (COG0712; EC 7.1.2.2): BDI_RS01320 (WP_011965942.1, 180 aa)
  ATP + H2O + 4 H(+)(in) = ADP + phosphate + 5 H(+)(out)
- AtpC, FoF1-type ATP synthase, epsilon subunit (COG0355; EC 7.1.2.2): BDI_RS01345 (WP_005861798.1, 77 aa)
  ATP + H2O + 4 H(+)(in) = ADP + phosphate + 5 H(+)(out)
- AtpB, FoF1-type ATP synthase, membrane subunit a (COG0356; EC 7.1.2.2): BDI_RS01335 (WP_008780815.1, 349 aa)
  ATP + H2O + 4 H(+)(in) = ADP + phosphate + 5 H(+)(out)
- AtpF, FoF1-type ATP synthase, membrane subunit b or b' (COG0711; EC 7.1.2.2): BDI_RS01325 (WP_005861790.1, 166 aa)
  ATP + H2O + 4 H(+)(in) = ADP + phosphate + 5 H(+)(out)
- AtpE, FoF1-type ATP synthase, membrane subunit c/Archaeal/vacuolar-type H+-ATPase, subunit K (COG0636; EC 7.1.2.2): BDI_RS01330 (WP_005861792.1, 84 aa)
  ATP + H2O + 4 H(+)(in) = ADP + phosphate + 5 H(+)(out)
Not found in this genome: AtpI (COG3312), AtpZ (COG5336), Atp1 (COG5756), AtpR (COG5757)
